A KEGG organism pathway
Organism: Cryptococcus decagattii (Eukaryotes > Fungi > Basidiomycetes > Tremellomycetes)
The steps and any description are KEGG's general ones. This genome's genes are matched to them by orthology.

## Genes
  IAS62_001230 (89988005): large subunit ribosomal protein L1 [K02863]
  IAS62_002210 (89988984): large subunit ribosomal protein L10 [K02864]
  IAS62_004339 (89991111): large subunit ribosomal protein L10Ae [K02865]
  IAS62_003293 (89990066): large subunit ribosomal protein L10e [K02866]
  IAS62_003247 (89990020): large subunit ribosomal protein L11 [K02867]
  IAS62_006672 (89993440): large subunit ribosomal protein L11e [K02868]
  IAS62_001552 (89988327): large subunit ribosomal protein L12e [K02870]
  IAS62_005766 (89992535): large subunit ribosomal protein L13Ae [K02872]
  IAS62_005905 (89992674): large subunit ribosomal protein L13e [K02873]
  IAS62_005311 (89992081): large subunit ribosomal protein L14e [K02875]
  IAS62_002415 (89989188): large subunit ribosomal protein L15 [K02876]
  IAS62_001546 (89988321): large subunit ribosomal protein L15e [K02877]
  IAS62_000209 (89986985): large subunit ribosomal protein L17 [K02879]
  IAS62_005237 (89992007): large subunit ribosomal protein L18Ae [K02882]
  IAS62_000312 (89987088): large subunit ribosomal protein L18e [K02883]
  IAS62_006095 (89992864): large subunit ribosomal protein L19e [K02885]
  IAS62_004508 (89991280): large subunit ribosomal protein L21e [K02889]
  IAS62_004232 (89991004): large subunit ribosomal protein L22 [K02890]
  IAS62_005128 (89991898): large subunit ribosomal protein L22e [K02891]
  IAS62_000146 (89986922): large subunit ribosomal protein L23 [K02892]
  IAS62_000871 (89987647): large subunit ribosomal protein L23Ae [K02893]
  IAS62_005037 (89991808): large subunit ribosomal protein L23e [K02894]
  IAS62_005062 (89991833): large subunit ribosomal protein L24 [K02895]
  IAS62_001236 (89988011): large subunit ribosomal protein L24e [K02896]
  IAS62_002868 (89989641): large subunit ribosomal protein L24e [K02896]
  IAS62_002262 (89989036): large subunit ribosomal protein L26e [K02898]
  IAS62_001709 (89988483): large subunit ribosomal protein L27 [K02899]
  IAS62_003300 (89990073): large subunit ribosomal protein L27Ae [K02900]
  IAS62_001653 (89988427): large subunit ribosomal protein L27e [K02901]
  IAS62_004340 (89991112): large subunit ribosomal protein L28 [K02902]
  IAS62_002311 (89989085): large subunit ribosomal protein L28e [K02903]
  IAS62_004456 (89991228): large subunit ribosomal protein L3 [K02906]
  IAS62_003494 (89990266): large subunit ribosomal protein L30e [K02908]
  IAS62_001728 (89988502): large subunit ribosomal protein L31e [K02910]
  IAS62_001447 (89988222): large subunit ribosomal protein L32 [K02911]
  IAS62_005775 (89992544): large subunit ribosomal protein L32e [K02912]
  IAS62_003618 (89990390): large subunit ribosomal protein L34 [K02914]
  IAS62_001610 (89988385): large subunit ribosomal protein L34e [K02915]
  IAS62_001936 (89988710): large subunit ribosomal protein L35 [K02916]
  IAS62_003904 (89990676): large subunit ribosomal protein L35Ae [K02917]
  IAS62_001661 (89988435): large subunit ribosomal protein L35e [K02918]
  IAS62_005035 (89991806): large subunit ribosomal protein L36 [K02919]
  IAS62_002643 (89989416): large subunit ribosomal protein L36e [K02920]
  IAS62_002255 (89989029): large subunit ribosomal protein L37Ae [K02921]
  IAS62_000904 (89987679): large subunit ribosomal protein L37e [K02922]
  IAS62_005563 (89992333): large subunit ribosomal protein L38e [K02923]
  IAS62_004954 (89991725): large subunit ribosomal protein L3e [K02925]
  IAS62_003377 (89990149): ubiquitin-large subunit ribosomal protein L40e [K02927]
  IAS62_006638 (89993406): large subunit ribosomal protein L44e [K02929]
  IAS62_005277 (89992047): large subunit ribosomal protein L4e [K02930]
  IAS62_001387 (89988162): large subunit ribosomal protein L5 [K02931]
  IAS62_004429 (89991201): large subunit ribosomal protein L6e [K02934]
  IAS62_003726 (89990498): large subunit ribosomal protein L7/L12 [K02935]
  IAS62_005564 (89992334): large subunit ribosomal protein L7Ae [K02936]
  IAS62_001779 (89988553): large subunit ribosomal protein L7e [K02937]
  IAS62_006587 (89993355): large subunit ribosomal protein L8e [K02938]
  IAS62_003692 (89990464): large subunit ribosomal protein L9e [K02940]
  IAS62_005418 (89992188): large subunit ribosomal protein LP0 [K02941]
  IAS62_001780 (89988554): large subunit ribosomal protein LP1 [K02942]
  IAS62_003943 (89990715): large subunit ribosomal protein LP2 [K02943]
  IAS62_003891 (89990663): small subunit ribosomal protein S10e [K02947]
  IAS62_002570 (89989343): small subunit ribosomal protein S11 [K02948]
  IAS62_001763 (89988537): small subunit ribosomal protein S11e [K02949]
  IAS62_006290 (89993058): small subunit ribosomal protein S12 [K02950]
  IAS62_001157 (89987932): small subunit ribosomal protein S12e [K02951]
  IAS62_000661 (89987437): small subunit ribosomal protein S13 [K02952]
  IAS62_000386 (89987162): small subunit ribosomal protein S13e [K02953]
  IAS62_003342 (89990115): small subunit ribosomal protein S14 [K02954]
  IAS62_003795 (89990567): small subunit ribosomal protein S14e [K02955]
  IAS62_001357 (89988132): small subunit ribosomal protein S15 [K02956]
  IAS62_005018 (89991789): small subunit ribosomal protein S15Ae [K02957]
  IAS62_004108 (89990880): small subunit ribosomal protein S15e [K02958]
  IAS62_004865 (89991636): small subunit ribosomal protein S16 [K02959]
  IAS62_003330 (89990103): small subunit ribosomal protein S16e [K02960]
  IAS62_001078 (89987853): small subunit ribosomal protein S17 [K02961]
  IAS62_000368 (89987144): small subunit ribosomal protein S17e [K02962]
  IAS62_006098 (89992867): small subunit ribosomal protein S18 [K02963]
  IAS62_006637 (89993405): small subunit ribosomal protein S18e [K02964]
  IAS62_000919 (89987694): small subunit ribosomal protein S19e [K02966]
  IAS62_000187 (89986963): small subunit ribosomal protein S2 [K02967]
  IAS62_001410 (89988185): small subunit ribosomal protein S20e [K02969]
  IAS62_000230 (89987006): small subunit ribosomal protein S21e [K02971]
  IAS62_003016 (89989789): small subunit ribosomal protein S23e [K02973]
  IAS62_000200 (89986976): small subunit ribosomal protein S24e [K02974]
  IAS62_005593 (89992363): small subunit ribosomal protein S26e [K02976]
  IAS62_000356 (89987132): ubiquitin-small subunit ribosomal protein S27Ae [K02977]
  IAS62_002848 (89989621): small subunit ribosomal protein S27e [K02978]
  IAS62_005090 (89991860): small subunit ribosomal protein S28e [K02979]
  IAS62_004139 (89990911): small subunit ribosomal protein S2e [K02981]
  IAS62_001613 (89988387): small subunit ribosomal protein S30e [K02983]
  IAS62_002250 (89989024): small subunit ribosomal protein S3Ae [K02984]
  IAS62_002231 (89989005): small subunit ribosomal protein S4 [K02986]
  IAS62_001796 (89988570): small subunit ribosomal protein S4e [K02987]
  IAS62_003941 (89990713): small subunit ribosomal protein S5 [K02988]
  IAS62_005051 (89991822): small subunit ribosomal protein S5e [K02989]
  IAS62_004332 (89991104): small subunit ribosomal protein S6 [K02990]
  IAS62_000387 (89987163): small subunit ribosomal protein S6e [K02991]
  IAS62_006091 (89992860): small subunit ribosomal protein S7e [K02993]
  IAS62_005612 (89992382): small subunit ribosomal protein S8 [K02994]
  IAS62_002943 (89989716): small subunit ribosomal protein S8e [K02995]
  IAS62_002800 (89989573): small subunit ribosomal protein S9 [K02996]
  IAS62_004509 (89991281): small subunit ribosomal protein S9e [K02997]
  IAS62_002357 (89989130): small subunit ribosomal protein SAe [K02998]
  IAS62_005644 (89992414): guanine nucleotide-binding protein subunit beta-2-like 1 protein [K14753]
  IAS62_000404 (89987180): small subunit ribosomal protein S23 [K17402]
  IAS62_001926 (89988700): small subunit ribosomal protein S29 [K17408]
  IAS62_002981 (89989754): small subunit ribosomal protein S33 [K17411]
  IAS62_001249 (89988024): small subunit ribosomal protein S35 [K17413]
  IAS62_000120 (89986896): large subunit ribosomal protein L41 [K17422]
  IAS62_002472 (89989245): large subunit ribosomal protein L43 [K17424]
  IAS62_001075 (89987850): large subunit ribosomal protein L46 [K17427]
  IAS62_002528 (89989301): large subunit ribosomal protein L47 [K17428]
  IAS62_001005 (89987780): large subunit ribosomal protein L49 [K17430]
  IAS62_000103 (89986879): large subunit ribosomal protein L54 [K17435]
  IAS62_003785 (89990557): large subunit ribosomal protein L25 [K17438]
  IAS62_003037 (89989810): large subunit ribosomal protein L35 [K17439]
  IAS62_004228 (89991000): large subunit ribosomal protein MRP49 [K17440]
  IAS62_001897 (89988671): small subunit ribosomal protein S37 [K27290]

Name of this pathway: Ribosome - Cryptococcus decagattii
KEGG pathway cdec03010
Class: Genetic Information Processing > Translation
